One subsystem of EMBL GEMs Chitinophaga jiangningensis DSM 27406, a genome-scale metabolic model of Chitinophaga jiangningensis DSM 27406: 4 reactions and 3 genes.
The model file names no subsystems; reactions are grouped by the subsystem or pathway that their identifiers have in BiGG, VMH, KEGG or MetaCyc, so a group may be only a fragment of its pathway.

1. L-alanine dehydrogenase, EC 1.4.1.1
   L-Alanine + H2O + NAD+ => H+ + NADH + Ammonium + Pyruvate  (cytosol)
   Genes: WP_073084008.1

2. Phenylacetate-CoA ligase (indoleacetate)
   ATP + CoA + Indole 3 acetate => AMP + Diphosphate + S-2-(indol-3-yl)acetyl-CoA  (cytosol)

3. PUTA3, EC 1.2.1.88
   L-Glutamate 5-semialdehyde + H2O + NAD+ => L-Glutamate + 2 H+ + NADH  (cytosol)
   Genes: WP_073081267.1

4. Ornithine transacetylase, EC 2.3.1.35
   N2-Acetyl-L-ornithine + L-Glutamate <=> N-Acetyl-L-glutamate + Ornithine  (cytosol)
   Genes: WP_073078201.1

Genes: WP_073084008.1, WP_073078201.1, WP_073081267.1

Subsystem: Amino Acid Metabolism